DNA replication in Yersinia thracica

Class: Genetic information processing. Proteins placed by automatic annotation (unreviewed entries).

Member: ribonucleoside-diphosphate reductase (EC 1.17.4.1). Genes: nrdA (ERS008472_01021, A0A0T9NS22), nrdF (ERS008472_03543, A0A0T9QPZ8), nrdE (ERS008472_03544, A0A0T9QQ14)
  a 2'-deoxyribonucleoside 5'-diphosphate + [thioredoxin]-disulfide + H2O = a ribonucleoside 5'-diphosphate + [thioredoxin]-dithiol [RHEA:23252]
Other members. Genes: nrdB (ERS008472_01020, A0A0T9NRS7)
